A KEGG organism pathway
Organism: Segniliparus rotundus (Prokaryotes > Bacteria > Actinomycetota > Segniliparus)
Derived from the reference map by orthology, which does not show that the pathway is active here.

Reactions:
  alpha-D-Sedoheptulopyranose 7-phosphate => 2-epi-5-epi-Valiolone. alpha-D-Sedoheptulopyranose 7-phosphate <=> 2-epi-5-epi-Valiolone + Orthophosphate (R10937, EC 4.2.3.152). Catalysed by 2-epi-5-epi-valiolone synthase: Srot_2448.
  D-Glucose 1-phosphate => dTDP-glucose. dTTP + D-Glucose 1-phosphate <=> Diphosphate + dTDP-glucose (R02328, EC 2.7.7.24). Catalysed by glucose-1-phosphate thymidylyltransferase: Srot_2263.
  dTDP-glucose => dTDP-4-oxo-6-deoxy-D-glucose. dTDP-glucose <=> dTDP-4-oxo-6-deoxy-D-glucose + H2O (R06513, EC 4.2.1.46). Catalysed by dTDP-glucose 4,6-dehydratase: Srot_2264.

Name of this pathway: Acarbose and validamycin biosynthesis - Segniliparus rotundus
KEGG pathway srt00525
Class: Metabolism > Biosynthesis of other secondary metabolites
